Iron-sulfur cluster biosynthesis in Clostridium saccharobutylicum DSM 13864

Class: Cofactor biosynthesis. Proteins placed by automatic annotation (unreviewed entries).

Member: cysteine desulfurase (EC 2.8.1.7). Genes: iscS1 (CLSA_c13220, U5MP01)
  (sulfur carrier)-H + L-cysteine = (sulfur carrier)-SH + L-alanine [RHEA:43892]
